Pathway: Mismatch repair - Solanum lycopersicum (tomato)
KEGG pathway sly03430
Organism: Solanum lycopersicum (tomato) (Eukaryotes > Plants > Eudicots > Nightshade family)
Projected from a reference pathway through KEGG orthologs, so not all of it need apply to this organism.
Class: Genetic Information Processing > Replication and repair

DNA mismatch repair (MMR) is a highly conserved biological pathway that plays a key role in maintaining genomic stability. MMR corrects DNA mismatches generated during DNA replication, thereby preventing mutations from becoming permanent in dividing cells. MMR also suppresses homologous recombination and was recently shown to play a role in DNA damage signaling. Defects in MMR are associated with genome-wide instability, predisposition to certain types of cancer including HNPCC, resistance to certain chemotherapeutic agents, and abnormalities in meiosis and sterility in mammalian systems. The Escherichia coli MMR pathway has been extensively studied and is well characterized. In E. coli, the mismatch-activated MutS-MutL-ATP complex licenses MutH to incise the nearest unmethylated GATC sequence. UvrD and an exonuclease generate a gap. This gap is filled by pol III and DNA ligase. The GATC sites are then methylated by Dam. Several human MMR proteins have been identified based on their homology to E. coli MMR proteins. These include human homologs of MutS and MutL. Although E. coli MutS and MutL proteins are homodimers, human MutS and MutL homologs are heterodimers. The role of hemimethylated dGATC sites as a signal for strand discrimination is not conserved from E. coli to human. Human MMR is presumed to be nick-directed in vivo, and is thought to discriminate daughter and template strands using a strand-specific nick.

Genes
* 101246010: uncharacterized protein LOC101246010 [K07456]
* 101262086: single-stranded DNA-binding protein, mitochondrial [K03111]
* 101258001: DNA mismatch repair protein PMS1 [K10858]
* MLH1 (100125910): MLH1 protein [K08734]
* 112941390: DNA mismatch repair protein MSH6 [K08737]
* 100462656: DNA mismatch repair protein MSH7 [K08737]
* MSH2 (100462655): mismatch repair protein [K08735]
* 101248748: DNA mismatch repair protein MSH3 isoform X1 [K08736]
* 101258812: DNA mismatch repair protein MLH3 isoform X1 [K08739]
* 101249468: replication factor C subunit 1 isoform X2 [K10754]
* 101268826: replication factor C subunit 2 [K10755]
* 101267918: replication factor C subunit 2 [K10755]
* 101253010: replication factor C subunit 3 [K10756]
* 101250629: replication factor C subunit 3-like isoform X2 [K10756]
* 101259119: uncharacterized protein LOC101259119 [K10756]
* 101264020: replication factor C subunit 3 [K10756]
* pcna (544248): proliferating cell nuclear antigen [K04802]
* 101256253: exonuclease 1 isoform X3 [K10746; EC 3.1.-.-]
* 101245831: exonuclease 1 isoform X1 [K10746; EC 3.1.-.-]
* 101250913: replication protein A 70 kDa DNA-binding subunit A-like [K07466]
* 101259439: replication protein A 70 kDa DNA-binding subunit A [K07466]
* 101255870: replication protein A 70 kDa DNA-binding subunit B [K07466]
* RPA32a (101244966): replication protein A [K10739]
* RPA32b (101247082): replication protein A 32 kDa subunit B [K10739]
* 101255747: replication protein A 14 kDa subunit B-like isoform X2 [K10740]
* 101252714: replication protein A 14 kDa subunit B [K10740]
* 101256637: DNA polymerase delta catalytic subunit [K02327; EC 2.7.7.7]
* 101243681: DNA polymerase delta small subunit [K02328]
* 101258997: muscle M-line assembly protein unc-89 [K03504]
* 101262116: uncharacterized protein LOC101262116 [K03505]
* 101255630: uncharacterized protein LOC101255630 [K03505]
* 101262281: DNA ligase 1 [K10747; EC 6.5.1.1, 6.5.1.6, 6.5.1.7]

References
* Jiricny J. The multifaceted mismatch-repair system. Nat Rev Mol Cell Biol 7:335-46 (2006) doi:10.1038/nrm1907
* Li GM. Mechanisms and functions of DNA mismatch repair. Cell Res 18:85-98 (2008) doi:10.1038/cr.2007.115
* Marti TM et al. DNA mismatch repair and mutation avoidance pathways. J Cell Physiol 191:28-41 (2002) doi:10.1002/jcp.10077
* Ikejima M and Shimada T. [Molecular mechanism of mismatch repair] Tanpakushitsu Kakusan Koso 46:1124-9 (2001)
